Selenocysteinyl-tRNA(Sec) biosynthesis in Planococcus citreus

Class: Aminoacyl-tRNA biosynthesis. Proteins placed by automatic annotation (unreviewed entries).

Sub-pathway: L-seryl-tRNA(Sec) from L-serine and tRNA(Sec)
Step 1 of 1: serine--tRNA ligase (EC 6.1.1.11). Genes: serS (DFR62_3534, A0A497YBF2)
  tRNA(Sec) + L-serine + ATP = L-seryl-tRNA(Sec) + AMP + diphosphate + H(+) [RHEA:42580]
  tRNA(Ser) + L-serine + ATP = L-seryl-tRNA(Ser) + AMP + diphosphate + H(+) [RHEA:12292]
